# Nucleotide excision repair - Ruminococcus bicirculans (ex Wegman et al. 2014)
KEGG pathway rus03420
Organism: Ruminococcus bicirculans (ex Wegman et al. 2014) (Prokaryotes > Bacteria > Clostridia > Ruminococcus)
Projected from a reference pathway through KEGG orthologs, so not all of it need apply to this organism.
Only part of this genome's gene assignments is listed here.
Class: Genetic Information Processing > Replication and repair

Nucleotide excision repair (NER) is a mechanism to recognize and repair bulky DNA damage caused by compounds, environmental carcinogens, and exposure to UV-light. In humans hereditary defects in the NER pathway are linked to at least three diseases: xeroderma pigmentosum (XP), Cockayne syndrome (CS), and trichothiodystrophy (TTD). The repair of damaged DNA involves at least 30 polypeptides within two different sub-pathways of NER known as transcription-coupled repair (TCR-NER) and global genome repair (GGR-NER). TCR refers to the expedited repair of lesions located in the actively transcribed strand of genes by RNA polymerase II (RNAP II). In GGR-NER the first step of damage recognition involves XPC-hHR23B complex together with XPE complex (in prokaryotes, uvrAB complex). The following steps of GGR-NER and TCR-NER are similar.

Genes
ligA (RBI_I00959): NAD-dependent DNA ligase LigA [K01972; EC 6.5.1.2]
polA (RBI_I02039): DNA polymerase I [K02335; EC 2.7.7.7]
pcrA (RBI_I00972): DNA helicase II / ATP-dependent DNA helicase PcrA [K03657; EC 5.6.2.4]
uvrA (RBI_I01100): UvrABC system protein A [K03701]
uvrB (RBI_I01099): UvrABC system protein B [K03702]
uvrC (RBI_I01460): UvrABC system protein C [K03703]
mfd (RBI_I00136): Transcription-repair coupling factor (superfamily II helicase) [K03723; EC 5.6.2.4]
